# Glycolysis / Gluconeogenesis - Cellvibrio sp. PSBB006
KEGG pathway cell00010
Organism: Cellvibrio sp. PSBB006 (Prokaryotes > Bacteria > other Gammaproteobacteria > Cellvibrio)
Genes are placed on KEGG's reference pathway by orthology. The organism may not use every step.
Class: Metabolism > Carbohydrate metabolism

Glycolysis is the process of converting glucose into pyruvate and generating small amounts of ATP (energy) and NADH (reducing power). It is a central pathway that produces important precursor metabolites: six-carbon compounds of glucose-6P and fructose-6P and three-carbon compounds of glycerone-P, glyceraldehyde-3P, glycerate-3P, phosphoenolpyruvate, and pyruvate. Acetyl-CoA, another important precursor metabolite, is produced by oxidative decarboxylation of pyruvate. When the enzyme genes of this pathway are examined in completely sequenced genomes, the reaction steps of three-carbon compounds from glycerone-P to pyruvate form a conserved core module, which is found in almost all organisms and which sometimes contains operon structures in bacterial genomes. Gluconeogenesis is a synthesis pathway of glucose from noncarbohydrate precursors. It is essentially a reversal of glycolysis with minor variations of alternative paths.

Glycolysis, core module involving three-carbon compounds (module M00002, complete in this genome)
1. Glycerone phosphate <=> D-Glyceraldehyde 3-phosphate. D-Glyceraldehyde 3-phosphate <=> Glycerone phosphate (R01015, EC 5.3.1.1). Catalysed by triosephosphate isomerase (TIM): CBR65_08920, CBR65_09450.
2. D-Glyceraldehyde 3-phosphate <=> 3-Phospho-D-glyceroyl phosphate. D-Glyceraldehyde 3-phosphate + Orthophosphate + NAD+ <=> 3-Phospho-D-glyceroyl phosphate + NADH + H+ (R01061, EC 1.2.1.12). Catalysed by glyceraldehyde 3-phosphate dehydrogenase (phosphorylating): CBR65_07385.
3. 3-Phospho-D-glyceroyl phosphate <=> 3-Phospho-D-glycerate. ATP + 3-Phospho-D-glycerate <=> ADP + 3-Phospho-D-glyceroyl phosphate (R01512, EC 2.7.2.3). Catalysed by phosphoglycerate kinase: CBR65_12245.
4. 3-Phospho-D-glycerate <=> 2-Phospho-D-glycerate. 2-Phospho-D-glycerate <=> 3-Phospho-D-glycerate (R01518, EC 5.4.2.12). Catalysed by 2,3-bisphosphoglycerate-independent phosphoglycerate mutase: CBR65_15470.
5. 2-Phospho-D-glycerate <=> Phosphoenolpyruvate. 2-Phospho-D-glycerate <=> Phosphoenolpyruvate + H2O (R00658, EC 4.2.1.11). Catalysed by enolase 1/2/3: CBR65_21280.
6. Phosphoenolpyruvate => Pyruvate. ATP + Pyruvate <=> ADP + Phosphoenolpyruvate (R00200, EC 2.7.1.40). Catalysed by pyruvate kinase: CBR65_07380.

Pyruvate oxidation, pyruvate => acetyl-CoA (module M00307, complete in this genome)
1. Pyruvate + Thiamin diphosphate => 2-(alpha-Hydroxyethyl)thiamine diphosphate. Pyruvate + Thiamin diphosphate <=> 2-(alpha-Hydroxyethyl)thiamine diphosphate + CO2 (R00014, EC 1.2.4.1). Catalysed by pyruvate dehydrogenase E1 component: CBR65_07690.
2. 2-(alpha-Hydroxyethyl)thiamine diphosphate + Enzyme N6-(lipoyl)lysine <=> [Dihydrolipoyllysine-residue acetyltransferase] S-acetyldihydrolipoyllysine + Thiamin diphosphate (R03270, EC 1.2.4.1). Catalysed by pyruvate dehydrogenase E1 component: CBR65_07690.
3. [Dihydrolipoyllysine-residue acetyltransferase] S-acetyldihydrolipoyllysine <=> Acetyl-CoA + Enzyme N6-(dihydrolipoyl)lysine. Acetyl-CoA + Enzyme N6-(dihydrolipoyl)lysine <=> CoA + [Dihydrolipoyllysine-residue acetyltransferase] S-acetyldihydrolipoyllysine (R02569, EC 2.3.1.12). Catalysed by pyruvate dehydrogenase E2 component (dihydrolipoyllysine-residue acetyltransferase): CBR65_07685.
- Alternative to steps 1-3: Pyruvate => Acetyl-CoA. Pyruvate + CoA + NAD+ <=> Acetyl-CoA + CO2 + NADH + H+ (R00209, EC 1.2.1.104). Catalysed by pyruvate dehydrogenase E1 component: CBR65_07690; dihydrolipoyl dehydrogenase: CBR65_06335, CBR65_14485; pyruvate dehydrogenase E2 component (dihydrolipoyllysine-residue acetyltransferase): CBR65_07685.
4. Enzyme N6-(dihydrolipoyl)lysine <=> Enzyme N6-(lipoyl)lysine. Enzyme N6-(dihydrolipoyl)lysine + NAD+ <=> Enzyme N6-(lipoyl)lysine + NADH + H+ (R07618, EC 1.8.1.4). Catalysed by dihydrolipoyl dehydrogenase: CBR65_06335, CBR65_14485.

Glycolysis (Embden-Meyerhof pathway), glucose => pyruvate (module M00001, partly present)
1. alpha-D-Glucose => alpha-D-Glucose 6-phosphate. ATP + alpha-D-Glucose <=> ADP + alpha-D-Glucose 6-phosphate (R01786, EC 2.7.1.2). Catalysed by glucokinase: CBR65_06395.
2. alpha-D-Glucose 6-phosphate <=> D-Fructose 6-phosphate (R13199, EC 5.3.1.9). Catalysed by glucose-6-phosphate isomerase: CBR65_07410.
3. D-Fructose 6-phosphate => D-Fructose 1,6-bisphosphate. Reaction R00756 or R05805. No gene is listed for this step.
4. D-Fructose 1,6-bisphosphate <=> Glycerone phosphate + D-Glyceraldehyde 3-phosphate (R01068, EC 4.1.2.13). Catalysed by fructose-bisphosphate aldolase, class II: CBR65_09445.
5. Glycerone phosphate <=> D-Glyceraldehyde 3-phosphate. Reaction R01015 (CBR65_08920, CBR65_09450), as in step 1 of module M00002.
6. D-Glyceraldehyde 3-phosphate <=> 3-Phospho-D-glyceroyl phosphate. Reaction R01061 (CBR65_07385), as in step 2 of module M00002.
7. 3-Phospho-D-glyceroyl phosphate <=> 3-Phospho-D-glycerate. Reaction R01512 (CBR65_12245), as in step 3 of module M00002.
8. 3-Phospho-D-glycerate <=> 2-Phospho-D-glycerate. Reaction R01518 (CBR65_15470), as in step 4 of module M00002.
9. 2-Phospho-D-glycerate <=> Phosphoenolpyruvate. Reaction R00658 (CBR65_21280), as in step 5 of module M00002.
10. Phosphoenolpyruvate => Pyruvate. Reaction R00200 (CBR65_07380), as in step 6 of module M00002.

Further reactions
- D-Fructose 1,6-bisphosphate => D-Fructose 6-phosphate. D-Fructose 1,6-bisphosphate + H2O <=> D-Fructose 6-phosphate + Orthophosphate (R00762, EC 3.1.3.11). Catalysed by fructose-1,6-bisphosphatase I: CBR65_09440.
- alpha-D-Glucose <=> beta-D-Glucose (R01602, EC 5.1.3.3). Catalysed by aldose 1-epimerase: CBR65_10670.
- beta-D-Glucose => beta-D-Glucose 6-phosphate. ATP + beta-D-Glucose <=> ADP + beta-D-Glucose 6-phosphate (R01600, EC 2.7.1.2). Catalysed by glucokinase: CBR65_06395.
- alpha-D-Glucose 6-phosphate <=> beta-D-Glucose 6-phosphate (R02739, EC 5.1.3.15, 5.3.1.9). Catalysed by glucose-6-phosphate 1-epimerase: CBR65_02340; glucose-6-phosphate isomerase: CBR65_07410.
- alpha-D-Glucose 6-phosphate <=> beta-D-Fructose 6-phosphate (R02740, EC 5.3.1.9). Catalysed by glucose-6-phosphate isomerase: CBR65_07410.
- Acetate => Acetyl-CoA. ATP + Acetate + CoA <=> AMP + Diphosphate + Acetyl-CoA (R00235, EC 6.2.1.1). Catalysed by acetyl-CoA synthetase: CBR65_10025.
- Ethanol <=> Acetaldehyde. Ethanol + NAD+ <=> Acetaldehyde + NADH + H+ (R00754, EC 1.1.1.1). Catalysed by S-(hydroxymethyl)glutathione dehydrogenase / alcohol dehydrogenase: CBR65_17075.
- D-Glucose 1-phosphate <=> alpha-D-Glucose 6-phosphate (R00959, EC 5.4.2.2). Catalysed by phosphoglucomutase: CBR65_07185; phosphomannomutase / phosphoglucomutase: CBR65_14410.

Modules complete in this genome
- Glycolysis, core module involving three-carbon compounds (M00002)
- Pyruvate oxidation, pyruvate => acetyl-CoA (M00307)
